Organism: Daucus carota
Source: MapMan bin assignment (PLAZA 5.0)

Genes assigned to this bin (16):
DCAR_000676, DCAR_001398, DCAR_001478, DCAR_003021, DCAR_004397, DCAR_004561, DCAR_006932, DCAR_007636, DCAR_007736, DCAR_008611, DCAR_009453, DCAR_010502, DCAR_014587, DCAR_020176, DCAR_024716, DCAR_026405

MapMan bin: Protein modification > phosphorylation > TKL protein kinase superfamily > RLCK-IX receptor-like protein kinase families > receptor-like protein kinase (RLCK-IXb)
Identifier: 18.4.1.39.2
Parent bin: Protein modification > phosphorylation > TKL protein kinase superfamily > RLCK-IX receptor-like protein kinase families
